Enterobactin biosynthesis in Vibrio cholerae

Class: Siderophore biosynthesis. Proteins placed by automatic annotation (unreviewed entries).

Member. Genes: vibD (ERS013165_02598, Q9RCF2)
  apo-[peptidyl-carrier protein] + CoA = holo-[peptidyl-carrier protein] + adenosine 3',5'-bisphosphate + H(+) [RHEA:46228]
  apo-[aryl-carrier protein] + CoA = holo-[aryl-carrier protein] + adenosine 3',5'-bisphosphate + H(+) [RHEA:48404]
